Organism: Ananas comosus
Source: PineappleCyc enzyme list, placed on PMN pathways by enzyme name (computationally predicted pathway/genome database)

Steps:
1. L-leucine + 2-oxoglutarate <=> L-glutamate + 4-methyl-2-oxopentanoate (EC 2.6.1.6, 2.6.1.42)
   enzyme: leucine transaminase, encoded by Aco013356, Aco012018, Aco011759, Aco024179
2. 4-methyl-2-oxopentanoate + coenzyme A + NAD+ => isovaleryl-CoA + CO2 + NADH (EC 1.2.1.25)
   no enzyme is linked to this step in the database
3. isovaleryl-CoA + an oxidized electron-transfer flavoprotein + H+ => 3-methylcrotonyl-CoA + a reduced electron-transfer flavoprotein (EC 1.3.8.4)
   enzyme: isovaleryl-CoA dehydrogenase, encoded by Aco028106, Aco011033
4. 3-methylcrotonyl-CoA + hydrogen carbonate + ATP => 3-methylglutaconyl-CoA + ADP + phosphate + H+ (EC 6.4.1.4)
   enzyme: 3-methylcrotonyl-CoA carboxylase, encoded by Aco000242, Aco005204, Aco000241, Aco030470, Aco016959, Aco016961, Aco025101
5. H2O + 3-methylglutaconyl-CoA => (S)-3-hydroxy-3-methylglutaryl-CoA (EC 4.2.1.18)
   enzyme: methylglutaconyl-CoA hydratase, encoded by Aco011666
6. (S)-3-hydroxy-3-methylglutaryl-CoA => acetoacetate + acetyl-CoA (EC 4.1.3.4)
   enzyme: hydroxymethylglutaryl-CoA lyase, encoded by Aco024264, Aco006271

Genes (16): Aco013356, Aco012018, Aco011759, Aco024179, Aco028106, Aco011033, Aco000242, Aco005204, Aco000241, Aco030470, Aco016959, Aco016961, Aco025101, Aco011666, Aco024264, Aco006271

Pathway name: L-leucine degradation I

Identifier: LEU-DEG2-PWY
Pathway class: L-leucine Degradation
Evidence in the reference record: computational

Summary (from the reference record of this pathway):
In plants the branched-chain amino acids, leucine, isoleucine and valine, can be broken down. The end products of the catabolic pathways, acetyl-CoA, propionyl-CoA and acetoacetate, enter the TCA cycle to generate energy. The branched-chain amino acids promote their own degradations, but only during seed germination, senescence, or under sugar starvation. It suggests the degradation pathways provide alternative carbon sources for the plant during severe conditions. In addition, the branched-chain amino acids and their derived alpha-keto acids are cytotoxic. Thus the degradation pathways may be an important detoxification mechanism to prevent their build-up. Degradation of the three branched-chain amino acids shares the same enzymes for the initial steps. All the Arabidopsis enzymes for leucine degradation have been detected in mitochondria [PMID 14764908], suggesting a mitochondrial location of the pathway. A few later step enzymes for isoleucine and valine degradation were not detected in this organelle. Rather, they were found in peroxisomes. It is possible that the degradation of isoleucine and valine spans mitochondria and peroxisomes in Arabidopsis [PMID 14764908]. In some other plants including mung bean and sunflower, isolated peroxisomes can convert labeled branched-chain amino acids to propionyl- and acetyl-CoAs. It indicates peroxisomes could be the sole location of branched-chain amino acid degradation pathways in certain species [PMID 16666252, 16667190].
